MapMan bin: RNA processing > mRNA silencing
Species: Oryza sativa ssp. indica
Database: MapMan bin assignment (PLAZA 5.0)
Identifier: 16.9
Parent bin: RNA processing
Child terms with annotated genes: RNA processing > mRNA silencing > transacting siRNA pathway (5); RNA processing > mRNA silencing > miRNA pathway (24); RNA processing > mRNA silencing > miRNA/siRNA methyltransferase (HEN1) (1)

RNA processing > mRNA silencing > transacting siRNA pathway (5):
- OsR498G0102071200.01
- OsR498G0510774100.01
- OsR498G0917453700.01
- OsR498G0101155200.01
- OsR498G0204430100.01

RNA processing > mRNA silencing > miRNA pathway (24):
OsR498G0305141600.01, OsR498G0612883100.01, OsR498G1220814400.01, OsR498G0613248000.01, OsR498G0102206900.01, OsR498G0713795700.01, OsR498G0611858600.01, OsR498G0100952700.01, OsR498G0510420000.01, OsR498G0612355300.01, OsR498G0202977300.01, OsR498G0409392200.01, OsR498G1119303800.01, OsR498G0511284300.01, OsR498G0202870300.01, OsR498G0613341500.01, OsR498G0204817700.01, OsR498G0816466800.01, OsR498G0205052800.01, OsR498G1018310500.01, OsR498G0305352900.01, OsR498G0102326300.01, OsR498G0204500000.01, OsR498G0511077000.01

RNA processing > mRNA silencing > miRNA/siRNA methyltransferase (HEN1) (1):
- OsR498G0713574600.01
